EMBL GEMs Erwinia toletana DAPP PG 735: Murein Biosynthesis
Organism: Erwinia toletana DAPP PG 735
12 reactions and 11 genes.
The model file names no subsystems; reactions are grouped by the subsystem or pathway that their identifiers have in BiGG, VMH, KEGG or MetaCyc, so a group may be only a fragment of its pathway.

1. Murein D,D-carboxypeptidase (murein5p3p) (periplasm) (MDDCP5pp), EC 3.4.16.4
   H2O + Two linked disacharide pentapeptide and tripeptide murein units (uncrosslinked, middle of chain) => D-Alanine + Two linked disacharide tetrapeptide and tripeptide murein units (uncrosslinked, middle of chain)  (periplasm)
   Genes: WP_017802414.1 or WP_026111454.1 or WP_026111741.1 or WP_040462339.1

2. Murein L,D-carboxypeptidase (murein4p3p) (periplasm) (MLDCP2Bpp), EC 3.4.17.13
   H2O + Two linked disacharide tetrapeptide and tripeptide murein units (uncrosslinked, middle of chain) => D-Alanine + Two linked disacharide tripeptide murein units (uncrosslinked, middle of chain)  (periplasm)

3. Murein polymerizing transglycosylase (MPTG)
   2 Undecaprenyl-diphospho-N-acetylmuramoyl-(N-acetylglucosamine)-L-ala-D-glu-meso-2,6-diaminopimeloyl-D-ala-D-ala [cytosol] => 2 H+ [cytosol] + 2 Undecaprenyl diphosphate [cytosol] + Two linked disacharide pentapeptide murein units (uncrosslinked, middle of chain) [periplasm]
   Genes: WP_017800381.1 or WP_017801469.1 or WP_017803176.1 or WP_026111965.1 or (WP_017800381.1 and WP_017801856.1) or (WP_017801856.1 and WP_017803176.1) or (WP_017801856.1 and WP_026111965.1)

4. Murein crosslinking transpeptidase 1A:(A2pm->D-ala) (periplasm) (MCTP1App)
   Two linked disacharide pentapeptide murein units (uncrosslinked, middle of chain) => D-Alanine + Two disacharide linked murein units, pentapeptide crosslinked tetrapeptide (A2pm->D-ala) (middle of chain)  (periplasm)
   Genes: WP_017799268.1 or WP_017800381.1 or WP_017800472.1 or WP_026111965.1

5. Murein D,D-carboxypeptidase (murein5px4p) (periplasm) (MDDCP1pp), EC 3.4.16.4
   H2O + Two disacharide linked murein units, pentapeptide crosslinked tetrapeptide (A2pm->D-ala) (middle of chain) => D-Alanine + Two disacharide linked murein units, tetrapeptide corsslinked tetrapeptide (A2pm->D-ala) (middle of chain)  (periplasm)
   Genes: WP_017802414.1 or WP_026111454.1 or WP_026111741.1 or WP_040462339.1

6. Murein L,D-carboxypeptidase (murein5px4p) (periplasm) (MLDCP1App), EC 3.4.17.13
   H2O + Two disacharide linked murein units, pentapeptide crosslinked tetrapeptide (A2pm->D-ala) (middle of chain) => D-Alanyl-D-alanine + Two disacharide linked murein units, tripeptide crosslinked tetrapeptide (A2pm->D-ala) (middle of chain)  (periplasm)

7. Murein crosslinking transpeptidase 1B:(A2pm->A2pm) (periplasm) (MCTP1Bpp)
   Two linked disacharide pentapeptide murein units (uncrosslinked, middle of chain) => D-Alanyl-D-alanine + Two disacharide linked murein units, pentapeptide corsslinked tripeptide (A2pm->A2pm) (middle of chain)  (periplasm)
   Genes: WP_017800381.1 or WP_026111965.1

8. Murein D,D-carboxypeptidase (murein5p5p) (periplasm) (MDDCP3pp), EC 3.4.16.4
   H2O + Two linked disacharide pentapeptide murein units (uncrosslinked, middle of chain) => D-Alanine + Two linked disacharide pentapeptide and tetrapeptide murein units (uncrosslinked, middle of chain)  (periplasm)
   Genes: WP_017802414.1 or WP_026111454.1 or WP_026111741.1 or WP_040462339.1

9. Murein D,D-carboxypeptidase (murein5p4p) (periplasm) (MDDCP4pp), EC 3.4.16.4
   H2O + Two linked disacharide pentapeptide and tetrapeptide murein units (uncrosslinked, middle of chain) => D-Alanine + Two linked disacharide tetrapeptide murein units (uncrosslinked, middle of chain)  (periplasm)
   Genes: WP_017802414.1 or WP_026111454.1 or WP_026111741.1 or WP_040462339.1

10. Murein polymerizing transglycosylase 2 (three linked units) (MPTG2)
   Undecaprenyl-diphospho-N-acetylmuramoyl-(N-acetylglucosamine)-L-ala-D-glu-meso-2,6-diaminopimeloyl-D-ala-D-ala [cytosol] + Two linked disacharide pentapeptide murein units (uncrosslinked, middle of chain) [periplasm] => H+ [cytosol] + Undecaprenyl diphosphate [cytosol] + Three linked disacharide pentapeptide murein units (uncrosslinked, middle of chain) [periplasm]
   Genes: WP_017800381.1 or WP_017801469.1 or WP_017803176.1 or WP_026111965.1 or (WP_017800381.1 and WP_017801856.1) or (WP_017801856.1 and WP_017803176.1) or (WP_017801856.1 and WP_026111965.1)

11. Murein crosslinking transpeptidase 1A:(A2pm->D-ala) (periplasm) (MCTP2App)
   Three linked disacharide pentapeptide murein units (uncrosslinked, middle of chain) => 2 D-Alanine + Three disacharide linked murein units (pentapeptide crosslinked tetrapeptide (A2pm->D-ala) tetrapeptide corsslinked tetrapeptide (A2pm->D-ala)) (middle of chain)  (periplasm)
   Genes: WP_017799268.1 or WP_017800381.1 or WP_017800472.1 or WP_026111965.1

12. Murein D,D-carboxypeptidase (murein5px4px4p) (periplasm) (MDDCP2pp), EC 3.4.16.4
   H2O + Three disacharide linked murein units (pentapeptide crosslinked tetrapeptide (A2pm->D-ala) tetrapeptide corsslinked tetrapeptide (A2pm->D-ala)) (middle of chain) => D-Alanine + Three disacharide linked murein units (tetrapeptide crosslinked tetrapeptide (A2pm->D-ala) & tetrapeptide corsslinked tetrapeptide (A2pm->D-ala)) (middle of chain)  (periplasm)
   Genes: WP_017802414.1 or WP_026111454.1 or WP_026111741.1 or WP_040462339.1

Genes: WP_017799268.1, WP_017800381.1, WP_017800472.1, WP_026111965.1, WP_017802414.1, WP_026111454.1, WP_026111741.1, WP_040462339.1, WP_017801469.1, WP_017803176.1, WP_017801856.1